Pathway: Pyruvate metabolism - Nanohaloarchaea archaeon SG9
KEGG pathway nac00620
Organism: Nanohaloarchaea archaeon SG9 (Prokaryotes > Archaea > Methanobacteriota > unclassified Nanohaloarchaea)
Derived from the reference map by orthology, which does not show that the pathway is active here.
Class: Metabolism > Carbohydrate metabolism

[Pyruvate oxidation, pyruvate => acetyl-CoA (module M00307, complete in this genome)]
Step 1: Pyruvate + Thiamin diphosphate => 2-(alpha-Hydroxyethyl)thiamine diphosphate. Pyruvate + Thiamin diphosphate <=> 2-(alpha-Hydroxyethyl)thiamine diphosphate + CO2 (R00014, EC 1.2.4.1). Catalysed by pyruvate dehydrogenase E1 component subunit alpha: AQV86_01210; pyruvate dehydrogenase E1 component subunit beta: AQV86_01205.
Step 2: 2-(alpha-Hydroxyethyl)thiamine diphosphate + Enzyme N6-(lipoyl)lysine <=> [Dihydrolipoyllysine-residue acetyltransferase] S-acetyldihydrolipoyllysine + Thiamin diphosphate (R03270, EC 1.2.4.1). Catalysed by pyruvate dehydrogenase E1 component subunit alpha: AQV86_01210; pyruvate dehydrogenase E1 component subunit beta: AQV86_01205.
Step 3: [Dihydrolipoyllysine-residue acetyltransferase] S-acetyldihydrolipoyllysine <=> Acetyl-CoA + Enzyme N6-(dihydrolipoyl)lysine. Acetyl-CoA + Enzyme N6-(dihydrolipoyl)lysine <=> CoA + [Dihydrolipoyllysine-residue acetyltransferase] S-acetyldihydrolipoyllysine (R02569, EC 2.3.1.12). Catalysed by pyruvate dehydrogenase E2 component (dihydrolipoyllysine-residue acetyltransferase): AQV86_01200.
* Alternative to steps 1-3: Pyruvate => Acetyl-CoA. Pyruvate + CoA + NAD+ <=> Acetyl-CoA + CO2 + NADH + H+ (R00209, EC 1.2.1.104). Catalysed by pyruvate dehydrogenase E1 component subunit alpha: AQV86_01210; pyruvate dehydrogenase E1 component subunit beta: AQV86_01205; dihydrolipoyl dehydrogenase: AQV86_01195; pyruvate dehydrogenase E2 component (dihydrolipoyllysine-residue acetyltransferase): AQV86_01200.
Step 4: Enzyme N6-(dihydrolipoyl)lysine <=> Enzyme N6-(lipoyl)lysine. Enzyme N6-(dihydrolipoyl)lysine + NAD+ <=> Enzyme N6-(lipoyl)lysine + NADH + H+ (R07618, EC 1.8.1.4). Catalysed by dihydrolipoyl dehydrogenase: AQV86_01195.

[Further reactions]
* Pyruvate <=> Phosphoenolpyruvate. ATP + Pyruvate + H2O <=> AMP + Phosphoenolpyruvate + Orthophosphate (R00199, EC 2.7.9.2). Catalysed by pyruvate, water dikinase: AQV86_00470.
* Phosphoenolpyruvate => Pyruvate. ATP + Pyruvate <=> ADP + Phosphoenolpyruvate (R00200, EC 2.7.1.40). Catalysed by pyruvate kinase: AQV86_03025.
* Acetyl phosphate => Acetate. Acetyl phosphate + H2O <=> Acetate + Orthophosphate (R00317, EC 3.6.1.7). Catalysed by acylphosphatase: AQV86_03185.
* Acetate <=> Acetyl-CoA. ATP + Acetate + CoA <=> ADP + Acetyl-CoA + Orthophosphate (R00229, EC 6.2.1.13). Catalysed by acetate---CoA ligase (ADP-forming): AQV86_01215.
* (S)-Malate <=> Pyruvate. (S)-Malate + NAD+ <=> Pyruvate + CO2 + NADH + H+ (R00214, EC 1.1.1.38). Catalysed by malate dehydrogenase (oxaloacetate-decarboxylating): AQV86_01255.
* (R)-Lactate <=> Pyruvate. (R)-Lactate + NAD+ <=> Pyruvate + NADH + H+ (R00704, EC 1.1.1.28). Catalysed by D-lactate dehydrogenase: AQV86_04565.
* Phosphoenolpyruvate => Pyruvate. Nucleoside triphosphate + Pyruvate <=> NDP + Phosphoenolpyruvate (R02320, EC 2.7.1.40). Catalysed by pyruvate kinase: AQV86_03025.
* (R)-S-Lactoylglutathione => (R)-Lactate. (R)-S-Lactoylglutathione + H2O <=> Glutathione + (R)-Lactate (R01736, EC 3.1.2.6). Catalysed by hydroxyacylglutathione hydrolase: AQV86_02825.
* (R)-S-Lactoylglutathione <=> Methylglyoxal. (R)-S-Lactoylglutathione <=> Glutathione + Methylglyoxal (R02530, EC 4.4.1.5). Catalysed by lactoylglutathione lyase: AQV86_01090.

[Modules complete in this genome]
* Pyruvate oxidation, pyruvate => acetyl-CoA (M00307)
